Flavin biosynthesis

Organism: Olea europaea var. sylvestris
Source: Plant Reactome R-OES-1119379; GO: FAD biosynthetic process (GO:0006747)

Inferred computationally, by protein orthology, from the curated rice pathway; names of forms and residue numbers follow that pathway's proteins.

Part of: Cofactor biosyntheses

Steps in order:

Step 1: GTP cyclohydrolase II
Equation: 3 H2O + GTP -> 2,5-diamino-6-(ribosylamino)-4-(3H)-pyrimidinone 5'-phosphate + PPi + HCOOH
Takes place in: cytosol
Catalyst: GTP cyclohydrolase II, GTP cyclohydrolase II activity (EC 3.5.4.25)
Where:
  2,5-diamino-6-(ribosylamino)-4-(3H)-pyrimidinone 5'-phosphate = 2,5-diamino-4-hydroxy-6-(5-phosphoribosylamino)pyrimidine
  HCOOH = formate
  GTP cyclohydrolase II = any of Homologues of riboflavin biosynthesis protein ribAB (LOC_OS02G36340.1), OE9A040753
  Homologues of riboflavin biosynthesis protein ribAB (LOC_OS02G36340.1) = any of OE9A002260, OE9A072967, OE9A029029, OE9A008641
Next: step 2

Step 2: diaminohydroxyphosphoribosylaminopyrimidine deaminase
Equation: 2,5-diamino-6-(ribosylamino)-4-(3H)-pyrimidinone 5'-phosphate + H2O -> 5-amino-6-(5'-phosphoribosylamino)uracil + NH3
Takes place in: cytosol
Catalyst: OE9A074514, diaminohydroxyphosphoribosylaminopyrimidine deaminase activity (EC 3.5.4.26)
Where:
  5-amino-6-(5'-phosphoribosylamino)uracil = 5-amino-6-(5-phospho-beta-D-ribosylamino)uracil
Next: step 3

Step 3: 5-amino-6-(5-phosphoribosylamino)uracil reductase
Equation: 5-amino-6-(5'-phosphoribosylamino)uracil + NADPH + H+ -> 5-amino-6-(5'-phosphoribitylamino)uracil + NADP+
Takes place in: cytosol
Catalyst: OE9A074514, 5-amino-6-(5-phosphoribosylamino)uracil reductase activity (EC 1.1.1.193)
Where:
  5-amino-6-(5'-phosphoribitylamino)uracil = 5-amino-6-(5-phospho-D-ribitylamino)uracil

Step 4: riboflavin synthase
Equation: 6,7-dimethyl-8-(1-D-ribityl)lumazine -> 5-amino-6-ribitylamino-2,4(1H,3H)-pyrimidinedione + RIB
Takes place in: cytosol
Catalyst: OE9A119681, riboflavin synthase activity (EC 2.5.1.9)
Where:
  5-amino-6-ribitylamino-2,4(1H,3H)-pyrimidinedione = 5-amino-6-(D-ribitylamino)uracil
  RIB = riboflavin(1-)
Next: step 5

Step 5: riboflavin kinase
Equation: RIB + ATP -> FMN + ADP
Takes place in: cytosol
Catalyst: riboflavin kinase, riboflavin kinase activity (EC 2.7.1.26)
Where:
  riboflavin kinase = any of OE9A051712, OE9A103097
Next: step 6

Step 6: FAD synthetase
Equation: FMN + ATP -> FAD + PPi
Takes place in: cytosol
Catalyst: OE9A103097, FMN adenylyltransferase activity (EC 2.7.7.2)

Members (9): OE9A002260, OE9A008641, OE9A029029, OE9A040753, OE9A051712, OE9A072967, OE9A074514, OE9A103097, OE9A119681